Aeromonas caviae WZDHY22015
===========================

Carbohydrate-active enzymes of this genome, by CAZy family (locus or protein name [GenBank protein]).
Taxonomy ID: 648
Lineage: cellular organisms; Bacteria; Pseudomonadati; Pseudomonadota; Gammaproteobacteria; Aeromonadales; Aeromonadaceae; Aeromonas
Glycoside Hydrolases (GH) in 46 proteins; GlycosylTransferases (GT) in 30 proteins; Carbohydrate Esterases (CE) in 3 proteins; Auxiliary Activitys (AA) in 1 proteins; Carbohydrate-Binding Modules (CBM) in 16 proteins

GH1
  Q2F48_05065 [WKL89771.1]
  Q2F48_11050 [WKL87139.1]
  Q2F48_09055 [WKL90529.1]
  Q2F48_11570 [WKL87237.1]
GH2
  Q2F48_00595 (EbgA) [WKL88958.1]
  Q2F48_19265 [WKL88648.1]
GH3
  Q2F48_11030 [WKL87135.1]
  Q2F48_05085 [WKL89775.1]
GH8
  Q2F48_03420 (BcsZ) [WKL89477.1]
GH9
  Q2F48_14550 [WKL87798.1]
GH13
  Q2F48_05560 [WKL89868.1]
  Q2F48_16870 [WKL88216.1]
  Q2F48_17785 (TreC) [WKL88382.1]
  Q2F48_18305 [WKL88479.1]
  Q2F48_11450 [WKL87215.1]
GH16
  Q2F48_05055 [WKL89769.1]
GH18+CBM5+CBM5
  Q2F48_04565 [WKL89679.1]
GH20
  Q2F48_13750 [WKL87644.1]
  Q2F48_14560 [WKL87800.1]
GH23
  Q2F48_09510 [WKL90610.1]
  Q2F48_04475 [WKL89663.1]
  Q2F48_05980 [WKL90777.1]
  Q2F48_01400 [WKL89108.1]
  Q2F48_08750 (MltF) [WKL90473.1]
  Q2F48_13605 [WKL90825.1]
  Q2F48_17540 (MltC) [WKL88340.1]
GH23+CBM50+CBM50+CBM50
  Q2F48_13575 [WKL87614.1]
GH32
  Q2F48_06640 [WKL90070.1]
GH36
  Q2F48_11940 [WKL87310.1]
GH63
  Q2F48_14640 (YgjK) [WKL87816.1]
GH73
  Q2F48_07500 (FlgJ) [WKL90233.1]
GH77
  Q2F48_03690 (MalQ) [WKL89515.1]
GH84
  Q2F48_14025 [WKL87697.1]
GH102
  Q2F48_10005 (MltA) [WKL90700.1]
GH103
  Q2F48_13690 (MltB) [WKL87633.1]
  Q2F48_10845 [WKL87105.1]
  Q2F48_15310 (MltB) [WKL87933.1]
GHnc
  Q2F48_03120 [WKL89425.1]
  Q2F48_10360 (MltG) [WKL87011.1]
GT1
  Q2F48_04165 [WKL89603.1]
GT2
  Q2F48_03410 (BcsA) [WKL89475.1]
  Q2F48_05575 [WKL89871.1]
  Q2F48_07280 [WKL90190.1]
  Q2F48_07205 [WKL90175.1]
  Q2F48_04480 [WKL89664.1]
  Q2F48_19720 [WKL88735.1]
  Q2F48_07265 [WKL90187.1]
GT4+CE4
  Q2F48_00410 [WKL88929.1]
GT5
  Q2F48_17605 (GlgA) [WKL88352.1]
GT9
  Q2F48_19715 (WaaF) [WKL88734.1]
  Q2F48_19725 [WKL88736.1]
  Q2F48_00175 [WKL88888.1]
GT19
  Q2F48_05460 (LpxB) [WKL89848.1]
GT25
  Q2F48_00420 [WKL88930.1]
GT28
  Q2F48_02160 (MurG) [WKL89255.1]
GT30
  Q2F48_19710 (WaaA) [WKL88733.1]
GT32
  Q2F48_00425 [WKL88931.1]
GT35
  Q2F48_09615 [WKL90629.1]
GT51
  Q2F48_10875 (MtgA) [WKL90805.1]
  Q2F48_12930 (PbpC) [WKL90821.1]
  Q2F48_16610 (MrcB) [WKL88165.1]
  Q2F48_14995 [WKL87874.1]
GT99+GT102+GT103
  Q2F48_07195 [WKL90173.1]
GT104
  Q2F48_15140 (EarP) [WKL87902.1]
GT119
  Q2F48_15305 (RodA) [WKL87932.1]
  Q2F48_02155 (FtsW) [WKL89254.1]
GTnc
  Q2F48_05565 [WKL89869.1]
CE9
  Q2F48_13765 (NagA) [WKL87647.1]
CE11
  Q2F48_02185 (LpxC) [WKL89259.1]
AA10+CBM73
  Q2F48_03340 (GbpA) [WKL89462.1]
CBM4+GH9
  Q2F48_05080 [WKL89774.1]
CBM5+GH19
  Q2F48_09915 [WKL90683.1]
CBM34+GH13
  Q2F48_19525 (MalZ) [WKL88698.1]
CBM41+CBM48+GH13
  Q2F48_03445 (PulA) [WKL89482.1]
CBM48+GH13
  Q2F48_03700 (GlgX) [WKL89517.1]
  Q2F48_03695 (GlgB) [WKL89516.1]
CBM50
  Q2F48_04335 [WKL89636.1]
  Q2F48_00865 [WKL89012.1]
CBM50+CBM50
  Q2F48_16915 [WKL88223.1]
CBM73+GH18+CBM5
  Q2F48_15995 [WKL90841.1]
CBMnc
  Q2F48_00135 [WKL88880.1]